A KEGG organism pathway
Organism: Flavobacterium johnsoniae UW101 (Prokaryotes > Bacteria > Bacteroidota > Flavobacterium)
Genes are placed on KEGG's reference pathway by orthology. The organism may not use every step.

Reaction sequence 1:
Step 1: L-Aspartate => Iminoaspartate. L-Aspartate + Oxygen <=> Iminoaspartate + Hydrogen peroxide (R00481, EC 1.4.3.16). Catalysed by L-aspartate oxidase: Fjoh_4056.
Step 2: Iminoaspartate => Quinolinate. Quinolinate + 2 H2O + Orthophosphate <=> Iminoaspartate + Glycerone phosphate (R04292, EC 2.5.1.72). Catalysed by quinolinate synthase: Fjoh_4055.
Step 3: Quinolinate => Nicotinate D-ribonucleotide. Nicotinate D-ribonucleotide + Diphosphate + CO2 <=> Quinolinate + 5-Phospho-alpha-D-ribose 1-diphosphate (R03348, EC 2.4.2.19). Catalysed by nicotinate-nucleotide pyrophosphorylase (carboxylating): Fjoh_3488.
Step 4: Nicotinate D-ribonucleotide <=> Deamino-NAD+. ATP + Nicotinate D-ribonucleotide <=> Diphosphate + Deamino-NAD+ (R03005, EC 2.7.7.18). Catalysed by nicotinate-nucleotide adenylyltransferase: nadD (Fjoh_0744).
Step 5: Deamino-NAD+ => NAD+. ATP + Deamino-NAD+ + Ammonia <=> AMP + Diphosphate + NAD+ (R00189, EC 6.3.1.5). Catalysed by NAD+ synthase: Fjoh_1792.

Further reactions:
  Succinate semialdehyde => Succinate. Succinate semialdehyde + NAD+ + H2O <=> Succinate + NADH + H+ (R00713, EC 1.2.1.16). Catalysed by succinate-semialdehyde dehydrogenase / glutarate-semialdehyde dehydrogenase: Fjoh_4244.
  Succinate semialdehyde => Succinate. Succinate semialdehyde + NADP+ + H2O <=> Succinate + NADPH + H+ (R00714, EC 1.2.1.16, 1.2.1.79). Catalysed by succinate-semialdehyde dehydrogenase / glutarate-semialdehyde dehydrogenase: Fjoh_4244.
  Nicotinate D-ribonucleotide <=> Nicotinate. Nicotinate D-ribonucleotide + Diphosphate + ADP + Orthophosphate <=> Nicotinate + 5-Phospho-alpha-D-ribose 1-diphosphate + ATP + H2O + H+ (R01724, EC 6.3.4.21). Catalysed by nicotinate phosphoribosyltransferase: Fjoh_2472.
  Nicotinate D-ribonucleotide => Nicotinate D-ribonucleoside. Nicotinate D-ribonucleotide + H2O <=> Nicotinate D-ribonucleoside + Orthophosphate (R03346, EC 3.1.3.5). Catalysed by 5'-nucleotidase: Fjoh_3473; 5'/3'-nucleotidase: surE (Fjoh_1429).
  Nicotinamide D-ribonucleotide <=> NAD+. ATP + Nicotinamide D-ribonucleotide <=> Diphosphate + NAD+ (R00137, EC 2.7.7.18). Catalysed by nicotinate-nucleotide adenylyltransferase: nadD.
  NAD+ => NADP+. ATP + NAD+ <=> ADP + NADP+ (R00104, EC 2.7.1.23). Catalysed by NAD+ kinase: Fjoh_1693.
  NAD+ => Nicotinamide. NAD+ + Histone N6-acetyl-L-lysine + H2O <=> Nicotinamide + Histone-L-lysine + O-Acetyl-ADP-ribose + H+ (R10633, EC 2.3.1.286). Catalysed by NAD-dependent protein deacetylase/lipoamidase: Fjoh_5013.
  NAD+ => Nicotinamide. NAD+ + Protein N6-acetyl-L-lysine + H2O <=> Nicotinamide + Protein lysine + O-Acetyl-ADP-ribose + H+ (R10634, EC 2.3.1.286). Catalysed by NAD-dependent protein deacetylase/lipoamidase: Fjoh_5013.
  Nicotinamide D-ribonucleotide <=> Nicotinamide. Nicotinamide D-ribonucleotide + Diphosphate <=> Nicotinamide + 5-Phospho-alpha-D-ribose 1-diphosphate (R01271, EC 2.4.2.12). Catalysed by nicotinamide phosphoribosyltransferase: Fjoh_0745.
  Nicotinamide D-ribonucleotide => Nicotinate D-ribonucleotide. Nicotinamide D-ribonucleotide + H2O <=> Nicotinate D-ribonucleotide + Ammonia (R02322, EC 3.5.1.42). Catalysed by nicotinamide-nucleotide amidase: Fjoh_4162.
  Nicotinamide D-ribonucleotide => Nicotinamide-beta-riboside. Nicotinamide D-ribonucleotide + H2O <=> Nicotinamide-beta-riboside + Orthophosphate (R02323, EC 3.1.3.5). Catalysed by 5'-nucleotidase: Fjoh_3473; 5'/3'-nucleotidase: surE.

The pathway described above: Nicotinate and nicotinamide metabolism - Flavobacterium johnsoniae UW101
KEGG pathway fjo00760
Class: Metabolism > Metabolism of cofactors and vitamins

Modules complete in this genome:
  NAD biosynthesis, aspartate => quinolinate => NAD (M00115)
